L-arginine biosynthesis in Yoonia vestfoldensis SKA53

Class: Amino-acid biosynthesis. Proteins placed by automatic annotation (unreviewed entries).

Sub-pathway: N(2)-acetyl-L-ornithine from L-glutamate
Step 1 of 4: amino-acid N-acetyltransferase (EC 2.3.1.1); glutamate N-acetyltransferase (EC 2.3.1.35). Genes: argJ (SKA53_11658, A3V2A6)
  L-glutamate + acetyl-CoA = N-acetyl-L-glutamate + CoA + H(+) [RHEA:24292]
  N(2)-acetyl-L-ornithine + L-glutamate = N-acetyl-L-glutamate + L-ornithine [RHEA:15349]
Step 2 of 4: acetylglutamate kinase (EC 2.7.2.8). Genes: argB (SKA53_13526, A3V4K3)
  N-acetyl-L-glutamate + ATP = N-acetyl-L-glutamyl 5-phosphate + ADP [RHEA:14629]
Step 3 of 4: N-acetyl-gamma-glutamyl-phosphate reductase (EC 1.2.1.38). Genes: argC (SKA53_02941, A3V4B1)
  N-acetyl-L-glutamate 5-semialdehyde + phosphate + NADP(+) = N-acetyl-L-glutamyl 5-phosphate + NADPH + H(+) [RHEA:21588]
Step 4 of 4: acetylornithine transaminase (EC 2.6.1.11). Genes: argD (SKA53_09494, A3V1J5)
  N(2)-acetyl-L-ornithine + 2-oxoglutarate = N-acetyl-L-glutamate 5-semialdehyde + L-glutamate [RHEA:18049]

Sub-pathway: carbamoyl phosphate from bicarbonate
Step 1 of 1: carbamoyl-phosphate synthase (glutamine-hydrolyzing) (EC 6.3.5.5). Genes: carA (SKA53_07007, A3V834)
  hydrogencarbonate + L-glutamine + 2 ATP + H2O = carbamoyl phosphate + L-glutamate + 2 ADP + phosphate + 2 H(+) [RHEA:18633]
  L-glutamine + H2O = L-glutamate + NH4(+) [RHEA:15889]
Step 1 of 1: carbamoyl-phosphate synthase (glutamine-hydrolyzing) (EC 6.3.5.5); carbamoyl-phosphate synthase (ammonia) (EC 6.3.4.16). Genes: carB (SKA53_09594, A3V1G9)
  hydrogencarbonate + L-glutamine + 2 ATP + H2O = carbamoyl phosphate + L-glutamate + 2 ADP + phosphate + 2 H(+) [RHEA:18633]
  hydrogencarbonate + NH4(+) + 2 ATP = carbamoyl phosphate + 2 ADP + phosphate + 2 H(+) [RHEA:18029]

Sub-pathway: L-arginine from L-ornithine and carbamoyl phosphate
Step 2 of 3: argininosuccinate synthase (EC 6.3.4.5). Genes: argG (SKA53_11798, A3V2D4)
  L-citrulline + L-aspartate + ATP = 2-(N(omega)-L-arginino)succinate + AMP + diphosphate + H(+) [RHEA:10932]
Step 3 of 3: argininosuccinate lyase (EC 4.3.2.1). Genes: argH (SKA53_14336, A3V515)
  2-(N(omega)-L-arginino)succinate = fumarate + L-arginine [RHEA:24020]
